# Photosynthesis > photophosphorylation > photosystem I > PS-I complex

Organism: Citrus clementina
Source: MapMan bin assignment (PLAZA 5.0)

Photosynthesis > photophosphorylation > photosystem I > PS-I complex > component PsaK (1):
- LOC18052598 (photosystem I reaction center subunit psaK, chloroplastic)

Photosynthesis > photophosphorylation > photosystem I > PS-I complex > component PsaL (1):
LOC18052292

Photosynthesis > photophosphorylation > photosystem I > PS-I complex > component PsaN (1):
- LOC18041631 (photosystem I reaction center subunit N, chloroplastic)

Photosynthesis > photophosphorylation > photosystem I > PS-I complex > component PsaO (1):
LOC18035077

Photosynthesis > photophosphorylation > photosystem I > PS-I complex > component PsaD (2):
- LOC18046879 (photosystem I reaction center subunit II, chloroplastic)
- LOC18031419 (photosystem I reaction center subunit II, chloroplastic)

Photosynthesis > photophosphorylation > photosystem I > PS-I complex > component PsaE (1):
LOC18049269

Photosynthesis > photophosphorylation > photosystem I > PS-I complex > component PsaF (1):
LOC18051897

Photosynthesis > photophosphorylation > photosystem I > PS-I complex > component PsaG (1):
LOC18055495

Photosynthesis > photophosphorylation > photosystem I > PS-I complex > component PsaH (1):
- LOC18037749 (photosystem I reaction center subunit VI-2, chloroplastic)

Identifier: 1.1.4.2
Parent bin: Photosynthesis > photophosphorylation > photosystem I
Child terms with annotated genes: Photosynthesis > photophosphorylation > photosystem I > PS-I complex > component PsaK (1); Photosynthesis > photophosphorylation > photosystem I > PS-I complex > component PsaL (1); Photosynthesis > photophosphorylation > photosystem I > PS-I complex > component PsaN (1); Photosynthesis > photophosphorylation > photosystem I > PS-I complex > component PsaO (1); Photosynthesis > photophosphorylation > photosystem I > PS-I complex > component PsaD (2); Photosynthesis > photophosphorylation > photosystem I > PS-I complex > component PsaE (1); Photosynthesis > photophosphorylation > photosystem I > PS-I complex > component PsaF (1); Photosynthesis > photophosphorylation > photosystem I > PS-I complex > component PsaG (1); Photosynthesis > photophosphorylation > photosystem I > PS-I complex > component PsaH (1)
